Organism: Gossypium hirsutum
Source: MapMan bin assignment (PLAZA 5.0)

Genes assigned to this bin (5):
Gohir.A06G084400, Gohir.D08G133700, Gohir.A13G188800, Gohir.D06G081700, Gohir.D13G195800

MapMan bin: Vesicle trafficking > Golgi-ER retrograde trafficking > vesicle tethering > COG tethering complex > component COG3
Identifier: 22.2.3.1.3
Parent bin: Vesicle trafficking > Golgi-ER retrograde trafficking > vesicle tethering > COG tethering complex
